Organism: Hyphomonas johnsonii MHS-2. Proteins placed by automatic annotation (unreviewed entries).

Member: phosphogluconate dehydratase (EC 4.2.1.12). Genes: edd (HJO_03170, A0A059FUQ7)
  6-phospho-D-gluconate = 2-dehydro-3-deoxy-6-phospho-D-gluconate + H2O [RHEA:17277]

Pathway: Entner-Doudoroff pathway (carbohydrate metabolism) in Hyphomonas johnsonii MHS-2.
